Organism: Porphyromonas endodontalis ATCC 35406. Proteins placed by automatic annotation (unreviewed entries).

Other members. Genes: lspA (POREN0001_0096, C3JCF1)

Pathway: lipoprotein biosynthesis (signal peptide cleavage) (protein modification) in Porphyromonas endodontalis ATCC 35406.
